Isopentenyl diphosphate biosynthesis via DXP pathway in Noviherbaspirillum cavernae

Class: Isoprenoid biosynthesis. Proteins placed by automatic annotation (unreviewed entries).

Sub-pathway: isopentenyl diphosphate from 1-deoxy-D-xylulose 5-phosphate
Step 1 of 6: 1-deoxy-D-xylulose-5-phosphate reductoisomerase (EC 1.1.1.267). Genes: dxr (D3870_09400, A0A418X184)
  2-C-methyl-D-erythritol 4-phosphate + NADP(+) = 1-deoxy-D-xylulose 5-phosphate + NADPH + H(+) [RHEA:13717]
Step 2 of 6: 2-C-methyl-D-erythritol 4-phosphate cytidylyltransferase (EC 2.7.7.60). Genes: ispD (D3870_09570, A0A418X1A9)
  2-C-methyl-D-erythritol 4-phosphate + CTP + H(+) = 4-CDP-2-C-methyl-D-erythritol + diphosphate [RHEA:13429]
Step 3 of 6: 4-(cytidine 5'-diphospho)-2-C-methyl-D-erythritol kinase (EC 2.7.1.148). Genes: ispE (D3870_02205, A0A418WXP8)
  4-CDP-2-C-methyl-D-erythritol + ATP = 4-CDP-2-C-methyl-D-erythritol 2-phosphate + ADP + H(+) [RHEA:18437]
Step 4 of 6: 2-C-methyl-D-erythritol 2,4-cyclodiphosphate synthase (EC 4.6.1.12). Genes: ispF (D3870_09565, A0A418X1A6)
  4-CDP-2-C-methyl-D-erythritol 2-phosphate = 2-C-methyl-D-erythritol 2,4-cyclic diphosphate + CMP [RHEA:23864]
Step 5 of 6: (E)-4-hydroxy-3-methylbut-2-enyl-diphosphate synthase (flavodoxin) (EC 1.17.7.3). Genes: ispG (D3870_07545, A0A418X5Z3)
  (2E)-4-hydroxy-3-methylbut-2-enyl diphosphate + oxidized [flavodoxin] + H2O + 2 H(+) = 2-C-methyl-D-erythritol 2,4-cyclic diphosphate + reduced [flavodoxin] [RHEA:43604]
Step 6 of 6: 4-hydroxy-3-methylbut-2-enyl diphosphate reductase (EC 1.17.7.4). Genes: ispH (D3870_12755, A0A418X2Q9)
  isopentenyl diphosphate + 2 oxidized [2Fe-2S]-[ferredoxin] + H2O = (2E)-4-hydroxy-3-methylbut-2-enyl diphosphate + 2 reduced [2Fe-2S]-[ferredoxin] + 2 H(+) [RHEA:24488]
  dimethylallyl diphosphate + 2 oxidized [2Fe-2S]-[ferredoxin] + H2O = (2E)-4-hydroxy-3-methylbut-2-enyl diphosphate + 2 reduced [2Fe-2S]-[ferredoxin] + 2 H(+) [RHEA:24825]
